Galactose metabolism in Algoriphagus marincola DSM 16067
Subsystem of EMBL GEMs Algoriphagus marincola DSM 16067, a genome-scale metabolic model of Algoriphagus marincola DSM 16067. It holds 3 reactions.
The model file names no subsystems; reactions are grouped by the subsystem or pathway that their identifiers have in BiGG, VMH, KEGG or MetaCyc, so a group may be only a fragment of its pathway.

1. Galactose 1 phosphate uridylyltransferase (GALT), EC 2.7.7.64
   Alpha-D-Galactose 1-phosphate + H+ + UTP <-> Diphosphate + UDPgalactose  (cytosol)

2. Beta-glucuronidase (tryptophanyl) (GLCAASE3)
   H2O + Tryptophanyl-beta-D-glucuronide -> D-Glucuronate + H+ + L-Tryptophan  (cytosol)

3. Glucuronosyltransferase (tryptophanyl) (GLCURT)
   L-Tryptophan + UDP-D-glucuronate <-> UDP + Tryptophanyl-beta-D-glucuronide  (cytosol)